Sulfur metabolism in Arthrobacter castelli DSM 16402
Subsystem of AGORA2 Arthrobacter castelli DSM 16402, a genome-scale metabolic model of Arthrobacter castelli DSM 16402, version 2.01. It holds 3 reactions and 8 genes.

1. Sulfate adenyltransferase (SADT2), EC 2.7.7.4
   ATP + GTP + H2O + sulfate → 5-adenylyl sulfate(2-) + GDP + phosphate + Diphosphate  (cytosol)
   Genes: g.207043.CDS.3005 and g.207043.CDS.3293
   MetaNetX MNXR69878

2. Thioredoxin reductase (EC 1.8.1.9) (TRDRr)
   H+ + NADPH + Oxidized thioredoxin ⇌ NADP+ + Reduced thioredoxin  (cytosol)
   Genes: g.207043.CDS.3923 or g.207043.CDS.3218 or g.207043.CDS.1748
   MetaNetX MNXR84310

3. Thiosulfate thiol sulfurtransferase (TSULST)
   2 Reduced glutathione + thiosulfate(2-) ⇌ Oxidized glutathione + Hydrogen sulfide + Sulfite  (cytosol)
   Genes: g.207043.CDS.1069 or g.207043.CDS.2954 or g.207043.CDS.439
   MetaNetX MNXR84885

Genes: g.207043.CDS.3005, g.207043.CDS.3293, g.207043.CDS.3923, g.207043.CDS.3218, g.207043.CDS.1748, g.207043.CDS.1069, g.207043.CDS.2954, g.207043.CDS.439